Organism: Homo sapiens
Evidence: text mining, prediction, high-throughput screens or automatic expansion of pathway diagrams; not curated as such by hand

Text-mined or predicted regulation:
- AKT1 (RAC-alpha serine/threonine-protein kinase) acts on [this gene product] [NetworKIN; PMID 17570479]
- ATM (Serine-protein kinase ATM) acts on [this gene product] [NetworKIN; PMID 17570479]
- CAMK2G (Calcium/calmodulin-dependent protein kinase type II subunit gamma) acts on [this gene product] [RLIMS-P; PMID 22456474]
- CAV3 (Caveolin-3) acts on [this gene product] [REACH; PMID 32007997]
- PPP1R3A (Protein phosphatase 1 regulatory subunit 3A) acts on [this gene product] [REACH; PMID 31185731]
- PPP1R9B (Neurabin-2) acts on [this gene product] [REACH; PMID 31185731]
- PRKDC (DNA-dependent protein kinase catalytic subunit) acts on [this gene product] [NetworKIN; PMID 17570479]
- RPS6KA3 (Ribosomal protein S6 kinase alpha-3) acts on [this gene product] [NetworKIN; PMID 17570479]
- SNCG (Gamma-synuclein) acts on [this gene product] [Sparser; PMID 21798098]
- Signalling regulators without a cited paper, each acts on [this gene product]: PLN [Sparser]
- E2F4 (Transcription factor E2F4) regulates transcription of [this gene product] [HTRIdb, PAZAR, DoRothEA confidence D; PMID 17531812]
- SP1 (Transcription factor Sp1) induces transcription of [this gene product] [ExTRI; PMID 8841406]
- Transcription factors without a cited paper, each regulates transcription of [this gene product]: ARNT, GATA6, MAFK, NANOG, NME2, PAX8, POU2F1, POU4F2, RELB, SOX11, XBP1, ZNF143 [ReMap, DoRothEA confidence D]; CEBPA, CTCF, EGR1, FOS, HNF4A, PRDM14, STAT1, TAL1, TFAP2C, TP53, ZNF263 [PAZAR, DoRothEA confidence D]; FOXP1 [JASPAR, PAZAR, DoRothEA confidence C]; GATA2, SOX2 [PAZAR, ReMap, DoRothEA confidence B]; HOXB13 [HOCOMOCO, ReMap, DoRothEA confidence C]
- Phosphorylation at Ser2808 by [this gene product] [REACH; PMID 32507058]; PPP1R3A [REACH; PMID 31185731]; CAMK2G [RLIMS-P; PMID 22456474]; SNCG [Sparser; PMID 21798098]; AKT1 [KEA; PMID 17570479]; ATM [KEA; PMID 17570479]; PRKDC [KEA; PMID 17570479]; RPS6KA3 [KEA; PMID 17570479]
- Phosphorylation at Ser2814 by [this gene product] [REACH; PMID 26695843, 32885578]; CAV3 [REACH; PMID 32007997]; PPP1R9B [REACH; PMID 31185731]; PLN [Sparser]

Target: RYR2
Identifier: Q92736
Protein name: Ryanodine receptor 2